Pentose and glucuronate interconversions - Mycobacterium florentinum
KEGG pathway mfj00040
Organism: Mycobacterium florentinum (Prokaryotes > Bacteria > Actinomycetota > Mycobacterium)
The steps and any description are KEGG's general ones. This genome's genes are matched to them by orthology.
Class: Metabolism > Carbohydrate metabolism

## Reactions
  UDP-glucose <=> UDP-glucuronate. UDP-glucose + H2O + 2 NAD+ <=> UDP-glucuronate + 2 NADH + 2 H+ (R00286, EC 1.1.1.22). Catalysed by UDPglucose 6-dehydrogenase: udgA (MFLOJ_29620).
  Xylitol <=> D-Xylulose. Xylitol + NAD+ <=> D-Xylulose + NADH + H+ (R01896, EC 1.1.1.14). Catalysed by L-iditol 2-dehydrogenase: MFLOJ_31770.
  D-Xylulose <=> D-Xylulose 5-phosphate. ATP + D-Xylulose <=> ADP + D-Xylulose 5-phosphate (R01639, EC 2.7.1.17). Catalysed by xylulokinase: xylB (MFLOJ_25270).
  D-Glucose 1-phosphate => UDP-glucose. UTP + D-Glucose 1-phosphate <=> Diphosphate + UDP-glucose (R00289, EC 2.7.7.9). Catalysed by UTP--glucose-1-phosphate uridylyltransferase: galU (MFLOJ_45960).
  D-Ribulose 5-phosphate <=> D-Xylulose 5-phosphate (R01529, EC 5.1.3.1). Catalysed by ribulose-phosphate 3-epimerase: rpe (MFLOJ_11780).
  D-Ribulose 1-phosphate <=> Glycerone phosphate + Glycolaldehyde (R12696, EC 4.1.2.17). Catalysed by L-fuculose-phosphate aldolase: MFLOJ_12690, fucA (MFLOJ_25290).
